L-homocysteine biosynthesis in Zosterops hypoxanthus

Class: Amino-acid biosynthesis. Proteins placed by automatic annotation (unreviewed entries).

Sub-pathway: L-homocysteine from S-adenosyl-L-homocysteine
Step 1 of 1: adenosylhomocysteinase (EC 3.13.2.1). Genes: Ahcyb (ZOSHYP_R08311, A0A7L2KGN3), Ahcyl1 (ZOSHYP_R00984, A0A7L2KKU8)
  S-adenosyl-L-homocysteine + H2O = L-homocysteine + adenosine [RHEA:21708]
